# Base excision repair - Zeus faber (John dory)
KEGG pathway zfa03410
Organism: Zeus faber (John dory) (Eukaryotes > Animals > Fishes > Zeiformes)
Genes are placed on KEGG's reference pathway by orthology. The organism may not use every step.
Only part of this genome's gene assignments is listed here.
Class: Genetic Information Processing > Replication and repair

Genes:
- pole (307232711): DNA polymerase epsilon subunit 1 [K02324; EC 2.7.7.7]
- pold1 (307237464): DNA polymerase delta subunit 1 [K02327; EC 2.7.7.7]
- polb (307232294): DNA polymerase beta [K02330; EC 2.7.7.7, 4.2.99.-]
- pole4 (307234427): DNA polymerase epsilon subunit 4 [K03506; EC 2.7.7.7]
- poll (307229659): DNA polymerase lambda [K03512; EC 2.7.7.7, 4.2.99.-]
- pxmp2 (307232253): uracil-DNA glycosylase [K03648; EC 3.2.2.27]
- mpg (307236487): DNA-3-methyladenine glycosylase [K03652; EC 3.2.2.21]
- LOC307237872 (307237872): flap endonuclease-1 [K04799; EC 3.1.-.-]
- fen1 (307244598): flap endonuclease-1 [K04799; EC 3.1.-.-]
- pcna (307233300): proliferating cell nuclear antigen [K04802]
- pnkp (307235104): bifunctional polynucleotide phosphatase/kinase [K08073; EC 3.1.3.32, 2.7.1.78]
- rfc1 (307229274): replication factor C subunit 1 [K10754]
- rfc2 (307241679): replication factor C subunit 2/4 [K10755]
- rfc4 (307241764): replication factor C subunit 2/4 [K10755]
- rfc5 (307232517): replication factor C subunit 3/5 [K10756]
- rfc3 (307240297): replication factor C subunit 3/5 [K10756]
- LOC307245732 (307245732): AP endonuclease 1 [K10771; EC 3.1.11.2]
- apex1 (307246711): AP endonuclease 1 [K10771; EC 3.1.11.2]
- lig3 (307240205): DNA ligase 3 [K10776; EC 6.5.1.1]
- parp3 (307230256): protein mono-ADP-ribosyltransferase 3/4 [K10798; EC 2.4.2.-]
- tdp1 (307228609): tyrosyl-DNA phosphodiesterase 1 [K10862; EC 3.1.4.-]
- adprs (307238735): poly(ADP-ribose) glycohydrolase ARH3 [K11687; EC 3.2.1.143]
- parp2 (307238002): poly [ADP-ribose] polymerase 2 [K28005; EC 2.4.2.30]
